Isopentenyl diphosphate biosynthesis via DXP pathway in Phocaeicola salanitronis DSM 18170

Class: Isoprenoid biosynthesis. Proteins placed by automatic annotation (unreviewed entries).

Sub-pathway: isopentenyl diphosphate from 1-deoxy-D-xylulose 5-phosphate
Step 1 of 6: 1-deoxy-D-xylulose-5-phosphate reductoisomerase (EC 1.1.1.267). Genes: dxr (Bacsa_1464, F0QZ07)
  2-C-methyl-D-erythritol 4-phosphate + NADP(+) = 1-deoxy-D-xylulose 5-phosphate + NADPH + H(+) [RHEA:13717]
Step 2 of 6: 2-C-methyl-D-erythritol 4-phosphate cytidylyltransferase (EC 2.7.7.60). Genes: ispD (Bacsa_2794, F0R0V4)
  2-C-methyl-D-erythritol 4-phosphate + CTP + H(+) = 4-CDP-2-C-methyl-D-erythritol + diphosphate [RHEA:13429]
Step 3 of 6: 4-(cytidine 5'-diphospho)-2-C-methyl-D-erythritol kinase (EC 2.7.1.148). Genes: ispE (Bacsa_0894, F0R377)
  4-CDP-2-C-methyl-D-erythritol + ATP = 4-CDP-2-C-methyl-D-erythritol 2-phosphate + ADP + H(+) [RHEA:18437]
Step 4 of 6: 2-C-methyl-D-erythritol 2,4-cyclodiphosphate synthase (EC 4.6.1.12). Genes: ispF (Bacsa_1867, F0R295)
  4-CDP-2-C-methyl-D-erythritol 2-phosphate = 2-C-methyl-D-erythritol 2,4-cyclic diphosphate + CMP [RHEA:23864]
Step 5 of 6: (E)-4-hydroxy-3-methylbut-2-enyl-diphosphate synthase (flavodoxin) (EC 1.17.7.3); (E)-4-hydroxy-3-methylbut-2-enyl-diphosphate synthase (ferredoxin) (EC 1.17.7.1). Genes: ispG (Bacsa_1981, F0R2Y1)
  (2E)-4-hydroxy-3-methylbut-2-enyl diphosphate + oxidized [flavodoxin] + H2O + 2 H(+) = 2-C-methyl-D-erythritol 2,4-cyclic diphosphate + reduced [flavodoxin] [RHEA:43604]
  (2E)-4-hydroxy-3-methylbut-2-enyl diphosphate + 2 oxidized [2Fe-2S]-[ferredoxin] + H2O = 2-C-methyl-D-erythritol 2,4-cyclic diphosphate + 2 reduced [2Fe-2S]-[ferredoxin] + H(+) [RHEA:26119]
Step 6 of 6: 4-hydroxy-3-methylbut-2-enyl diphosphate reductase (EC 1.17.7.4). Genes: ispH (Bacsa_3340, F0R5V9)
  isopentenyl diphosphate + 2 oxidized [2Fe-2S]-[ferredoxin] + H2O = (2E)-4-hydroxy-3-methylbut-2-enyl diphosphate + 2 reduced [2Fe-2S]-[ferredoxin] + 2 H(+) [RHEA:24488]
  dimethylallyl diphosphate + 2 oxidized [2Fe-2S]-[ferredoxin] + H2O = (2E)-4-hydroxy-3-methylbut-2-enyl diphosphate + 2 reduced [2Fe-2S]-[ferredoxin] + 2 H(+) [RHEA:24825]
